MapMan bin: Coenzyme metabolism > iron-sulfur cluster assembly machinery > cytosolic CIA system > transfer phase > assembly factor (CIA1)
Species: Sorghum bicolor
Database: MapMan bin assignment (PLAZA 5.0)
Identifier: 7.11.3.2.1
Parent bin: Coenzyme metabolism > iron-sulfur cluster assembly machinery > cytosolic CIA system > transfer phase

Genes assigned to this bin (1):
- LOC8054417 (protein CIA1)
